Phosphatidylinositol phosphate biosynthesis in Cellulomonas terrae

Class: Phospholipid metabolism. Proteins placed by automatic annotation (unreviewed entries).

Member. Genes: CTE05_06590 (A0A511JGI7)
  a CDP-1,2-diacyl-sn-glycerol + 1D-myo-inositol 3-phosphate = a 1,2-diacyl-sn-glycero-3-phospho-(1D-myo-inositol-3-phosphate) + CMP + H(+) [RHEA:60504]
  1,2-di-(9Z-octadecenoyl)-sn-glycero-3-cytidine-5'-diphosphate + 1D-myo-inositol 3-phosphate = 1,2-di-(9Z-octadecenoyl)-sn-glycero-3-phospho-(1D-myo-inositol-3-phosphate) + CMP + H(+) [RHEA:61216]
